Pentose phosphate pathway in Buchnera aphidicola Cinara pseudotaxifoliae BCipseudotaxifoliae
Subsystem of EMBL GEMs Buchnera aphidicola Cinara pseudotaxifoliae BCipseudotaxifoliae, a genome-scale metabolic model of Buchnera aphidicola Cinara pseudotaxifoliae BCipseudotaxifoliae. It holds 10 reactions and 9 genes.
The model file names no subsystems; reactions are grouped by the subsystem or pathway that their identifiers have in BiGG, VMH, KEGG or MetaCyc, so a group may be only a fragment of its pathway.

1. Glucose 6-phosphate dehydrogenase (G6PDH2r), EC 1.1.1.49
   D-Glucose 6-phosphate + NADP+ <-> 6-phospho-D-glucono-1,5-lactone + H+ + NADPH  (cytosol)
   Genes: WP_075474717.1

2. 6-phosphogluconolactonase (PGL), EC 3.1.1.31
   6-phospho-D-glucono-1,5-lactone + H2O -> 6-Phospho-D-gluconate + H+  (cytosol)
   Genes: WP_082253725.1

3. Phosphogluconate dehydrogenase (GND), EC 1.1.1.44
   6-Phospho-D-gluconate + NADP+ -> CO2 + NADPH + D-Ribulose 5-phosphate  (cytosol)
   Genes: WP_075474509.1

4. Ribulose 5-phosphate 3-epimerase (RPE), EC 5.1.3.1
   D-Ribulose 5-phosphate <-> D-Xylulose 5-phosphate  (cytosol)
   Genes: WP_075474927.1

5. Transketolase (TKT1), EC 2.2.1.1
   Alpha-D-Ribose 5-phosphate + D-Xylulose 5-phosphate <-> Glyceraldehyde 3-phosphate + Sedoheptulose 7-phosphate  (cytosol)
   Genes: WP_075474497.1

6. Transaldolase (TALA), EC 2.2.1.2
   Glyceraldehyde 3-phosphate + Sedoheptulose 7-phosphate <-> D-Erythrose 4-phosphate + D-Fructose 6-phosphate  (cytosol)
   Genes: WP_075474496.1

7. Sedoheptulose 1,7-bisphosphate D-glyceraldehyde-3-phosphate-lyase (FBA3), EC 4.1.2.13
   Sedoheptulose 1,7-bisphosphate <-> Dihydroxyacetone phosphate + D-Erythrose 4-phosphate  (cytosol)
   Genes: WP_075474836.1

8. Transketolase (TKT2), EC 2.2.1.1
   D-Erythrose 4-phosphate + D-Xylulose 5-phosphate <-> D-Fructose 6-phosphate + Glyceraldehyde 3-phosphate  (cytosol)
   Genes: WP_075474497.1

9. Phosphofructokinase (s7p) (PFK_3), EC 2.7.1.11
   ATP + Sedoheptulose 7-phosphate -> ADP + H+ + Sedoheptulose 1,7-bisphosphate  (cytosol)
   Genes: WP_075474694.1

10. Ribose-5-phosphate isomerase (RPI), EC 5.3.1.6
   Alpha-D-Ribose 5-phosphate <-> D-Ribulose 5-phosphate  (cytosol)
   Genes: WP_075474819.1

Genes: WP_075474836.1, WP_075474717.1, WP_075474509.1, WP_075474694.1, WP_082253725.1, WP_075474927.1, WP_075474819.1, WP_075474496.1, WP_075474497.1